Organism: Danaus chrysippus. Proteins placed by automatic annotation (unreviewed entries).

Sub-pathway: alpha-D-mannose 1-phosphate from D-fructose 6-phosphate
Step 1 of 2: mannose-6-phosphate isomerase (EC 5.3.1.8). Genes: DCHRY22_LOCUS13412 (A0A8J2R6L9)
  D-mannose 6-phosphate = D-fructose 6-phosphate [RHEA:12356]
Step 2 of 2: phosphomannomutase (EC 5.4.2.8). Genes: DCHRY22_LOCUS14909 (A0A8J2R697)
  alpha-D-mannose 1-phosphate = D-mannose 6-phosphate [RHEA:11140]

Not placed at a step:
Other members. Genes: DCHRY22_LOCUS8141 (A0A8J2QQQ0)

Pathway: GDP-alpha-D-mannose biosynthesis (nucleotide-sugar biosynthesis) in Danaus chrysippus.
